16S rRNA modification in Paracidovorax avenae ATCC 19860

Genome GCF_000176855.2 (Betaproteobacteria); 11 of 16 orthologous groups present.

- RsmA, 16S rRNA A1518 and A1519 N6-dimethyltransferase RsmA/KsgA/DIM1 (COG0030; EC 2.1.1.182): ACAV_RS23570 (WP_013597090.1, 253 aa)
  adenosine(1518)/adenosine(1519) in 16S rRNA + 4 S-adenosyl-L-methionine = N(6)-dimethyladenosine(1518)/N(6)-dimethyladenosine(1519) in 16S rRNA + 4 S-adenosyl-L-homocysteine + 4 H(+)
- RsmB, 16S rRNA C967 or C1407 C5-methylase, RsmB/RsmF family (COG0144; EC 2.1.1.176): ACAV_RS16350 (WP_013595686.1, 424 aa), ACAV_RS22055 (WP_013596794.1, 461 aa)
  cytidine(967) in 16S rRNA + S-adenosyl-L-methionine = 5-methylcytidine(967) in 16S rRNA + S-adenosyl-L-homocysteine + H(+)
- RsmD, 16S rRNA G966 N2-methylase RsmD (COG0742; EC 2.1.1.171): ACAV_RS18720 (WP_013596147.1, 209 aa)
  guanosine(966) in 16S rRNA + S-adenosyl-L-methionine = N(2)-methylguanosine(966) in 16S rRNA + S-adenosyl-L-homocysteine + H(+)
- RsmE, 16S rRNA U1498 N3-methylase RsmE (COG1385; EC 2.1.1.193): ACAV_RS23590 (WP_041829468.1, 238 aa)
  uridine(1498) in 16S rRNA + S-adenosyl-L-methionine = N(3)-methyluridine(1498) in 16S rRNA + S-adenosyl-L-homocysteine + H(+)
- RsmG, 16S rRNA G527 N7-methylase RsmG (COG0357; EC 2.1.1.170): ACAV_RS00310 (WP_013592577.1, 243 aa)
  guanosine(527) in 16S rRNA + S-adenosyl-L-methionine = N(7)-methylguanosine(527) in 16S rRNA + S-adenosyl-L-homocysteine
- RmsH, 16S rRNA C1402 N4-methylase RsmH (COG0275; EC 2.1.1.199): ACAV_RS03625 (WP_013593219.1, 311 aa)
  cytidine(1402) in 16S rRNA + S-adenosyl-L-methionine = N(4)-methylcytidine(1402) in 16S rRNA + S-adenosyl-L-homocysteine + H(+)
- RsmI, 16S rRNA C1402 (ribose-2'-O) methylase RsmI (COG0313; EC 2.1.1.198): ACAV_RS02920 (WP_013593082.1, 319 aa), ACAV_RS05825 (WP_013593652.1, 273 aa)
  cytidine(1402) in 16S rRNA + S-adenosyl-L-methionine = 2'-O-methylcytidine(1402) in 16S rRNA + S-adenosyl-L-homocysteine + H(+)
- RimM, 16S rRNA maturation factor RimM (COG0806): ACAV_RS16235 (WP_013595665.1, 191 aa)
- RsuA, 16S rRNA U516 or 23S rRNA U2605 pseudouridylate synthase RsuA (COG1187; EC 5.4.99.19): ACAV_RS03500 (WP_013593195.1, 267 aa), ACAV_RS07135 (WP_013593906.1, 485 aa), ACAV_RS07245 (WP_013593921.1, 248 aa), ACAV_RS14150 (WP_013595253.1, 199 aa)
  uridine(516) in 16S rRNA = pseudouridine(516) in 16S rRNA
- YbeY, 16S rRNA maturation RNase YbeY (COG0319): ACAV_RS20475 (WP_013596491.1, 152 aa)
- RlmE, 16S rRNA U1369 methylase RlmE/FtsJ (COG0293): ACAV_RS12800 (WP_013594999.1, 218 aa)
Not found in this genome: RsmC (COG2813), IMP4 (COG2136), Nop10 (COG2260), Tsr3 (COG2042), GAR1 (COG3277)
